# Fructose and mannose metabolism - Shimwellia blattae
KEGG pathway ebt00051
Organism: Shimwellia blattae (Prokaryotes > Bacteria > Enterobacteria > Shimwellia)
Genes are placed on KEGG's reference pathway by orthology. The organism may not use every step.
Class: Metabolism > Carbohydrate metabolism

[GDP-Man biosynthesis, Fru-6P => GDP-Man (module M01000, complete in this genome)]
(1) D-Fructose 6-phosphate <=> D-Mannose 6-phosphate. D-Mannose 6-phosphate <=> D-Fructose 6-phosphate (R00772, EC 5.3.1.8). Catalysed by mannose-6-phosphate isomerase: manA (EBL_c22470).
(2) D-Mannose 6-phosphate <=> D-Mannose 1-phosphate (R01818, EC 5.4.2.8). Catalysed by phosphomannomutase: cpsG (EBL_c04940).
(3) D-Mannose 1-phosphate => GDP-mannose. GTP + D-Mannose 1-phosphate <=> Diphosphate + GDP-mannose (R00885, EC 2.7.7.13). Catalysed by mannose-1-phosphate guanylyltransferase: cpsB (EBL_c04930).

[Further reactions]
D-Fructose => D-Fructose 6-phosphate. ATP + D-Fructose <=> ADP + D-Fructose 6-phosphate (R00760, EC 2.7.1.4). Catalysed by fructokinase: mak (EBL_c29290).
D-Fructose 6-phosphate => D-Fructose 1,6-bisphosphate. ATP + D-Fructose 6-phosphate <=> ADP + D-Fructose 1,6-bisphosphate (R00756, EC 2.7.1.11). Catalysed by 6-phosphofructokinase 1: pfkA (EBL_c38780).
D-Fructose 1,6-bisphosphate => D-Fructose 6-phosphate. D-Fructose 1,6-bisphosphate + H2O <=> D-Fructose 6-phosphate + Orthophosphate (R00762, EC 3.1.3.11). Catalysed by fructose-1,6-bisphosphatase II: glpX (EBL_c38680); fructose-1,6-bisphosphatase I: fbp (EBL_c35370).
D-Fructose 1,6-bisphosphate <=> D-Glyceraldehyde 3-phosphate. D-Fructose 1,6-bisphosphate <=> Glycerone phosphate + D-Glyceraldehyde 3-phosphate (R01068, EC 4.1.2.13). Catalysed by fructose-bisphosphate aldolase, class II: EBL_c06010; fructose-bisphosphate aldolase, class I: EBL_c14300.
D-Glyceraldehyde 3-phosphate <=> Glycerone phosphate (R01015, EC 5.3.1.1). Catalysed by triosephosphate isomerase (TIM): tpiA (EBL_c38720).
D-Fructose 1-phosphate <=> Glycerone phosphate + D-Glyceraldehyde (R02568, EC 4.1.2.13). Catalysed by fructose-bisphosphate aldolase, class II: EBL_c06010; fructose-bisphosphate aldolase, class I: EBL_c14300.
D-Fructose 1-phosphate => D-Fructose 1,6-bisphosphate. ATP + D-Fructose 1-phosphate <=> ADP + D-Fructose 1,6-bisphosphate (R13203, EC 2.7.1.56). Catalysed by 1-phosphofructokinase: fruK (EBL_c13500).
D-Fructose => D-Fructose 1-phosphate. Protein N(pi)-phospho-L-histidine + D-Fructose <=> Protein histidine + D-Fructose 1-phosphate (R03232, EC 2.7.1.202). Catalysed by fructose PTS system EIIBC or EIIC component: fruA (EBL_c13510).
D-Mannose => D-Mannose 6-phosphate. Protein N(pi)-phospho-L-histidine + D-Mannose <=> Protein histidine + D-Mannose 6-phosphate (R02630, EC 2.7.1.191). Catalysed by mannose PTS system EIIAB component: EBL_c17580; mannose PTS system EIIC component: EBL_c17570; mannose PTS system EIID component: EBL_c17560.
L-Rhamnose <=> L-Rhamnulose (R02437, EC 5.3.1.14). Catalysed by L-rhamnose isomerase: rhaA (EBL_c00800).
L-Rhamnulose => L-Rhamnulose 1-phosphate. ATP + L-Rhamnulose <=> ADP + L-Rhamnulose 1-phosphate (R03014, EC 2.7.1.5). Catalysed by rhamnulokinase: rhaB (EBL_c00810).
L-Rhamnulose 1-phosphate => (S)-Lactaldehyde + Glycerone phosphate. L-Rhamnulose 1-phosphate <=> Glycerone phosphate + (S)-Lactaldehyde (R02263, EC 4.1.2.19). Catalysed by rhamnulose-1-phosphate aldolase: rhaD (EBL_c00790).
alpha-D-Glucose <=> D-Fructose (R00878, EC 5.3.1.5). Catalysed by xylose isomerase: xylA (EBL_c01170).
D-Allose => D-Allose 6-phosphate. ATP + D-Allose <=> ADP + D-Allose 6-phosphate (R03576, EC 2.7.1.55). Catalysed by allose kinase: alsK (EBL_c06810).
D-Allose 6-phosphate <=> D-Allulose 6-phosphate (R09030, EC 5.3.1.6). Catalysed by ribose 5-phosphate isomerase B: rpiB (EBL_c06750).
D-Allulose 6-phosphate <=> D-Fructose 6-phosphate (R09031, EC 5.1.3.-). Catalysed by D-allulose-6-phosphate 3-epimerase: alsE (EBL_c06800).
D-Mannitol 1-phosphate <=> Mannitol. D-Mannitol 1-phosphate + H2O <=> Mannitol + Orthophosphate (R02167, EC 3.1.3.22). Catalysed by mannitol-1-/sugar-/sorbitol-6-phosphatase: yfbT (EBL_c12610); mannitol-1-/sugar-/sorbitol-6-/2-deoxyglucose-6-phosphatase: yniC (EBL_c15800).

[Modules complete in this genome]
GDP-Man biosynthesis, Fru-6P => GDP-Man (M01000)
